Galactose metabolism in Immundisolibacter cernigliae

Class: Carbohydrate metabolism. Proteins placed by automatic annotation (unreviewed entries).

Member: UDP-glucose 4-epimerase (EC 5.1.3.2). Genes: PG2T_07405 (A0A1B1YTJ8)
  UDP-alpha-D-glucose = UDP-alpha-D-galactose [RHEA:22168]
